One subsystem of KBase model GCF_000737515.1, a genome-scale metabolic model of Hymenobacter sp. APR13: 6 reactions and 3 genes.
The model file names no subsystems; reactions are grouped by the subsystem or pathway that their identifiers have in BiGG, VMH, KEGG or MetaCyc, so a group may be only a fragment of its pathway.

1. ATP:propanoate adenylyltransferase, EC 6.2.1.1, 6.2.1.17
   PPi + Propionyladenylate -> ATP + Propionate  (cytosol)
   Genes: N008_RS18730

2. Propanoate:CoA ligase (ADP-forming), EC 6.2.1.13
   ATP + CoA + Propionate <-> ADP + Phosphate + Propionyl-CoA  (cytosol)
   Genes: N008_RS18730

3. propanoyl-CoA:phosphate propanoyltransferase, EC 2.3.1.-, 2.3.1.222, 2.3.1.8
   Phosphate + Propionyl-CoA <-> CoA + Propionyl phosphate  (cytosol)
   Genes: N008_RS02855

4. ATP:propanoate phosphotransferase, EC 2.7.2.1, 2.7.2.15
   ATP + Propionate <-> ADP + Propionyl phosphate  (cytosol)
   Genes: N008_RS02865

5. Propionyladenylate:CoA propionyltransferase, EC 6.2.1.1, 6.2.1.17
   CoA + Propionyladenylate -> AMP + H+ + Propionyl-CoA  (cytosol)
   Genes: N008_RS18730

6. (S)-2-Methyl-3-oxopropanoyl-CoA:pyruvate carboxyltransferase, EC 2.1.3.1
   Pyruvate + D-methylmalonyl-CoA -> Oxaloacetate + Propionyl-CoA  (cytosol)

Genes: N008_RS02855, N008_RS18730, N008_RS02865

Subsystem: Propanoate metabolism